EMBL GEMs Eisenibacter elegans DSM 3317: Other Amino Acid Metabolism
Organism: Eisenibacter elegans DSM 3317
3 reactions and 3 genes.
The model file names no subsystems; reactions are grouped by the subsystem or pathway that their identifiers have in BiGG, VMH, KEGG or MetaCyc, so a group may be only a fragment of its pathway.

- H2O + Acetamide → Acetate + Ammonium in the cytosol. Amidase (EC 3.5.1.4), encoded by WP_035726546.1.
- Choline + Nicotinamide adenine dinucleotide → Betaine aldehyde + H+ + Nicotinamide adenine dinucleotide - reduced in the cytosol. Choline dehydrogenase (EC 1.1.1.1), encoded by WP_035727198.1.
- L-Alanine + Reduced glutathione → Cys-Gly + 5 L Glutamyl L alanine in the cytosol. G glutamyltransferase (EC 2.3.2.2), encoded by WP_051296319.1.

Genes: WP_035726546.1, WP_035727198.1, WP_051296319.1